# D-Glutamine and D-Glutamate Metabolism (SMP0385461)

Organism: [Clostridium] innocuum 2959
Category: Metabolite Pathway / Metabolic
Propagated by homology from SMP0000792

## Reactions among these elements
1. Adenosine triphosphate + L-Glutamic acid + Ammonia => Adenosine diphosphate + Phosphate + L-Glutamine; enzyme: Glutamine synthetase
2. Adenosine triphosphate + L-Glutamine + Ammonia => Adenosine diphosphate + Phosphate + L-Glutamine; enzyme: glutamine synthetase
3. L-Glutamic acid + Adenosine triphosphate + Ammonium => L-Glutamine + Hydrogen Ion + Adenosine diphosphate + Phosphate; enzyme: glutamine synthetase
4. L-Glutamic acid <=> D-Glutamic acid; enzyme: glutamate racemase

## Proteins
Reductase; UDP-N-acetylmuramoylalanine--D-glutamate ligase; Glutamine synthetase; Glutamate racemase; UDP-N-acetylmuramate--L-alanine ligase; ABC transporter

## Genes in the diagram
HMPREF1094_02433, HMPREF1094_01795, HMPREF1094_01772, HMPREF1094_00827, murD, HMPREF1094_03386, murI, HMPREF1094_03300, HMPREF1094_04033, HMPREF1094_00132, HMPREF1094_00133, HMPREF1094_04254

## Compounds and other labels in the diagram
ABC Transporter; Adenosine diphosphate; Adenosine tetraphosphate; Adenosine triphosphate; Ammonia; Ammonium; D-Glutamic acid; D-Glutamine; Disulfide ; Hydrogen Ion; L-Alanine; L-Cystine; L-Glutamic acid; L-Glutamine; Phosphate; Protein; Sodium; UDP-N-acetylmuraminate; UDP-N-acetylmuramoyl-L-alanine; UDP-N-acetylmuramoyl-L-alanyl-D-glutamate; UDP-N-acetylmuramoylalanine--D-glutamate ligase; Water

## Summary
L-Glutamine is transported into the cytoplasm through a glutamine ABC transporter. Once inside, L-glutamine is metabolized with glutaminase to produce an L-glutamic acid. This process can be reversed through a glutamine synthetase resulting in L-glutamine. L-glutamic acid can also be transported into the cytoplasm through various methods: a glutamate/aspartate:H+ symporter GltP, a glutamate:sodium symporter, or a glutamate/aspartate ABC transporter. L-Glutamic acid can proceed to L-glutamate metabolism or it can undergo a reversible reaction through a glutamate racemase resulting in D-glutamic acid. This compound can also be obtained from D-glutamine interacting with a glutaminase. D-Glutamic acid reacts with UDP-N-acetylmuramoyl-L-alanine through an ATP-driven UDP-N-acetylmuramoylalanine-D-glutamate ligase resulting in a UDP-N-acetylmuramoyl-L-alanyl-D-glutamate which is then integrated into peptidoglycan biosynthesis. UDP-N-acetylmuramoyl-L-alanine comes from the amino sugar and nucleotide sugar metabolism product, UDP-N-acetylmuraminate which reacts with L-alanine through an ATP-driven UDP-N-acetylmuramate-L-alanine ligase.